Coenzyme A biosynthesis in Vagococcus coleopterorum

Class: Cofactor biosynthesis. Proteins placed by automatic annotation (unreviewed entries).

Sub-pathway: CoA from (R)-pantothenate
Step 1 of 5: pantothenate kinase (EC 2.7.1.33). Genes: coaA (G7081_01405, A0A6G8ALK4)
  (R)-pantothenate + ATP = (R)-4'-phosphopantothenate + ADP + H(+) [RHEA:16373]
Step 4 of 5: pantetheine-phosphate adenylyltransferase (EC 2.7.7.3). Genes: coaD (G7081_04300, A0A6G8AMZ0)
  (R)-4'-phosphopantetheine + ATP + H(+) = 3'-dephospho-CoA + diphosphate [RHEA:19801]
Step 5 of 5: dephospho-CoA kinase (EC 2.7.1.24). Genes: coaE (G7081_04795, A0A6G8AND0)
  3'-dephospho-CoA + ATP = ADP + CoA + H(+) [RHEA:18245]
